Organism: Lonicera japonica
Source: MapMan bin assignment (PLAZA 5.0)

GAUT1:GAUT7 galacturonosyltransferase heterodimer (3):
Lj2A52T89, Lj7C524T8, Lj9A574G30

Methyltransferase (1):
Lj7A518T105

Methyltransferase (4):
Lj4A166T81, Lj4A77T51, Lj5C223T6, Lj9A339T50

MapMan bin: Cell wall organisation > pectin > homogalacturonan > biosynthesis
Identifier: 21.3.1.1
Parent bin: Cell wall organisation > pectin > homogalacturonan
Child terms with annotated genes: Cell wall organisation > pectin > homogalacturonan > biosynthesis > GAUT1:GAUT7 galacturonosyltransferase heterodimer (3); Cell wall organisation > pectin > homogalacturonan > biosynthesis > methyltransferase (QUA) (1); Cell wall organisation > pectin > homogalacturonan > biosynthesis > methyltransferase (CGR) (4)
